FAD biosynthesis in Aeromonas cavernicola

Class: Cofactor biosynthesis. Proteins placed by automatic annotation (unreviewed entries).

Sub-pathway: FAD from FMN
Step 1 of 1: FAD synthase (EC 2.7.7.2); riboflavin kinase (EC 2.7.1.26). Genes: CUC53_07495 (A0A2H9U615)
  FMN + ATP + H(+) = FAD + diphosphate [RHEA:17237]
  riboflavin + ATP = FMN + ADP + H(+) [RHEA:14357]
